Siroheme biosynthesis in Amycolatopsis jiangsuensis

Class: Porphyrin-containing compound metabolism. Proteins placed by automatic annotation (unreviewed entries).

Sub-pathway: sirohydrochlorin from precorrin-2
Step 1 of 1: precorrin-2 dehydrogenase (EC 1.3.1.76). Genes: BJY18_000846 (A0A840ILX5)
  precorrin-2 + NAD(+) = sirohydrochlorin + NADH + 2 H(+) [RHEA:15613]
